# Furfural degradation - Roseovarius pelagicus
KEGG pathway rpel00365
Organism: Roseovarius pelagicus (Prokaryotes > Bacteria > Alphaproteobacteria > Roseovarius)
Derived from the reference map by orthology, which does not show that the pathway is active here.
Class: Metabolism > Xenobiotics biodegradation and metabolism

## Reactions
  Furfural => 2-Furoate. Furfural + H2O + Oxygen <=> 2-Furoate + Hydrogen peroxide (R10212). Catalysed by 5-(hydroxymethyl)furfural/furfural oxidase: N7U68_13165.
  5-Hydroxymethyl-2-furaldehyde => 2,5-Furandicarboxylate. 5-Hydroxymethyl-2-furaldehyde + 3 Oxygen + 2 H2O <=> 2,5-Furandicarboxylate + 3 Hydrogen peroxide (R10858, EC 1.1.3.47). Catalysed by 5-(hydroxymethyl)furfural/furfural oxidase: N7U68_13165.
